Leukotriene B4 biosynthesis in Chanos chanos

Class: Lipid metabolism. Proteins placed by automatic annotation (unreviewed entries).

Member: leukotriene-A4 hydrolase (EC 3.3.2.6). Genes: lta4h (A0A6J2WAZ9)
  leukotriene A4 + H2O = leukotriene B4 [RHEA:22324]
